Organism: Prauserella muralis. Proteins placed by automatic annotation (unreviewed entries).

Sub-pathway: UDP from UMP (UMPK route)
Step 1 of 1: UMP kinase (EC 2.7.4.22). Genes: pyrH (BAY60_11835, A0A2V4AZ16)
  UMP + ATP = UDP + ADP [RHEA:24400]

Sub-pathway: CTP from UDP
Step 2 of 2: CTP synthase (glutamine hydrolyzing) (EC 6.3.4.2). Genes: pyrG (BAY60_31515, A0A2V4AIB5)
  UTP + L-glutamine + ATP + H2O = CTP + L-glutamate + ADP + phosphate + 2 H(+) [RHEA:26426]
  L-glutamine + H2O = L-glutamate + NH4(+) [RHEA:15889]
  UTP + NH4(+) + ATP = CTP + ADP + phosphate + 2 H(+) [RHEA:16597]

Pathway: CTP biosynthesis via de novo pathway (pyrimidine metabolism) in Prauserella muralis.
